Organism: Saprospira grandis Lewin, genome GCF_000250635.1 (Bacteroidota); 19 of 26 orthologous groups of one pathway present.

- AlaS, Alanyl-tRNA synthetase (COG0013; EC 6.1.1.7): SGRA_RS12715 (WP_015693129.1, 875 aa)
- AsnS, Aspartyl/asparaginyl-tRNA synthetase (COG0017; EC 6.1.1.22): SGRA_RS08875 (WP_015692314.1, 508 aa)
- ArgS, Arginyl-tRNA synthetase (COG0018; EC 6.1.1.19): SGRA_RS18990 (WP_015694454.1, 644 aa)
- AspS, Aspartyl-tRNA synthetase (COG0173; EC 6.1.1.12): SGRA_RS04105 (WP_015691322.1, 596 aa)
- CysS, Cysteinyl-tRNA synthetase (COG0215; EC 6.1.1.16): SGRA_RS03985 (WP_041329836.1, 507 aa)
- GRS1, Glycyl-tRNA synthetase (COG0423; EC 6.1.1.14): SGRA_RS10035 (WP_015692564.1, 519 aa)
- HisS, Histidyl-tRNA synthetase (COG0124; EC 6.1.1.21): SGRA_RS10755 (WP_015692707.1, 465 aa)
- IleS, Isoleucyl-tRNA synthetase (COG0060; EC 6.1.1.5): SGRA_RS06710 (WP_015691868.1, 1123 aa)
- LeuS, Leucyl-tRNA synthetase (COG0495; EC 6.1.1.4): SGRA_RS17770 (WP_015694202.1, 939 aa)
- LysU, Lysyl-tRNA synthetase (class II) (COG1190; EC 6.1.1.6): SGRA_RS06700 (WP_015691865.1, 545 aa)
- MetG, Methionyl-tRNA synthetase (COG0143; EC 6.1.1.10): SGRA_RS14450 (WP_015693501.1, 724 aa)
- PheS, Phenylalanyl-tRNA synthetase alpha subunit (COG0016; EC 6.1.1.20): SGRA_RS09430 (WP_015692435.1, 345 aa)
- PheT, Phenylalanyl-tRNA synthetase beta subunit (COG0072; EC 6.1.1.20): SGRA_RS12660 (WP_015693118.1, 831 aa)
- ProS, Prolyl-tRNA synthetase (COG0442; EC 6.1.1.15): SGRA_RS12500 (WP_015693082.1, 493 aa)
- SerS, Seryl-tRNA synthetase (COG0172; EC 6.1.1.11): SGRA_RS07445 (WP_015692027.1, 427 aa)
- TrpS, Tryptophanyl-tRNA synthetase (COG0180; EC 6.1.1.2): SGRA_RS10220 (WP_015692604.1, 338 aa)
- TyrS, Tyrosyl-tRNA synthetase (COG0162; EC 6.1.1.1): SGRA_RS18450 (WP_015694346.1, 423 aa)
- ThrS, Threonyl-tRNA synthetase (COG0441; EC 6.1.1.3): SGRA_RS18470 (WP_041329775.1, 646 aa)
- ValS, Valyl-tRNA synthetase (COG0525; EC 6.1.1.9): SGRA_RS08615 (WP_015692265.1, 901 aa)
Not found in this genome: GatA (COG0154), GatB (COG0064), GatC (COG0721), GlyS (COG0751), GlyQ (COG0752), LysS (COG1384), SepRS (COG2024)

Pathway or system: Aminoacyl-tRNA synthetases.
